Dopamine biosynthesis in Leptosomus discolor

Class: Catecholamine biosynthesis. Proteins placed by automatic annotation (unreviewed entries).

Other members. Genes: N330_04942 (A0A091PYZ9)
